Pathway: Phagosome - Dasypus novemcinctus (nine-banded armadillo)
KEGG pathway dnm04145
Organism: Dasypus novemcinctus (nine-banded armadillo) (Eukaryotes > Animals > Mammals > other Eutheria)
Projected from a reference pathway through KEGG orthologs, so not all of it need apply to this organism.
Class: Cellular Processes > Transport and catabolism

Phagocytosis is the process of taking in relatively large particles by a cell, and is a central mechanism in the tissue remodeling, inflammation, and defense against infectious agents. A phagosome is formed when the specific receptors on the phagocyte surface recognize ligands on the particle surface. After formation, nascent phagosomes progressively acquire digestive characteristics. This maturation of phagosomes involves regulated interaction with the other membrane organelles, including recycling endosomes, late endosomes and lysosomes. The fusion of phagosomes and lysosomes releases toxic products that kill most bacteria and degrade them into fragments. However, some bacteria have strategies to escape the bactericidal mechanisms associated with phagocytosis and survive within host phagocytes.

[Interactions and regulation (reference wiring, genes placed by orthology)]
The complex of EEA1 + RAB5A group (RAB5A, RAB5B, RAB5C, 101447878 [RAB5B]) binds PIK3C3.
The complex of DYNC1H1 group (DYNC1H1, DYNC2H1, DYNC1I1, DYNC1I2, DYNC1LI1, DYNC1LI2) + RAB7A/RAB7B + RILP binds the complex of TUBA1A group (TUBA1A, LRRC74B, TUBA8, TUBA4A, 101412632 [TUBA], 101426121 [TUBA], 101419528 [TUBA], 101436325 [TUBA], 101437740 [TUBA], 101430720 [TUBA], 101438629 [TUBA]) + TUBB1 group (TUBB1, TUBB4A, TUBB4B, TUBB, TUBB2A, TUBB6, 101428068 [TUBB], 101414361 [TUBB]).
TUBA1A group binds TUBB1 group.

[Genes]
VAMP3 (101417693): vesicle-associated membrane protein 3 [K13505]
STX12 (101435280): syntaxin-12 [K13813]
STX7 (101417223): syntaxin-7 [K08488]
ACTG1 (101419023): actin, cytoplasmic 1 [K05692]
101428967: actin, cytoplasmic 1-like [K05692]
101440550: LOW QUALITY PROTEIN: actin, clone 302-like [K05692]
101442163: actin, clone 302-like [K05692]
101411761: actin, clone 302-like [K05692]
CORO1A (101432418): coronin-1A [K13882]
STX18 (101420872): LOW QUALITY PROTEIN: syntaxin-18 [K08492]
SEC22B (101438633): LOW QUALITY PROTEIN: vesicle-trafficking protein SEC22b [K08517]
101428513: MHC class I antigen [K06751]
101420800: MHC class I antigen [K06751]
101415823: MHC class I antigen [K06751]
101418741: MHC class I antigen [K06751]
101446223: MHC class I antigen [K06751]
101415391: MHC class I antigen [K06751]
101439136: MHC class I antigen [K06751]
101439564: MHC class I antigen [K06751]
101435448: MHC class I antigen [K06751]
111758663: MHC class I antigen [K06751]
101430252: MHC class I antigen [K06751]
101444704: MHC class I antigen [K06751]
101426756: MHC class I antigen [K06751]
101438484: MHC class I antigen [K06751]
101411165: MHC class I antigen [K06751]
101427038: MHC class I antigen [K06751]
101412608: MHC class I antigen [K06751]
101447227: MHC class I antigen [K06751]
101442840: MHC class I antigen [K06751]
101411454: MHC class I antigen [K06751]
101413764: MHC class I antigen [K06751]
101415824: MHC class I antigen [K06751]
105744147: MHC class I antigen [K06751]
101441690: MHC class I antigen [K06751]
101444673: MHC class I antigen [K06751]
101428809: MHC class I antigen [K06751]
101412139: MHC class I antigen [K06751]
101442557: MHC class I antigen [K06751]
101432742: MHC class I antigen [K06751]
101437850: MHC class I antigen [K06751]
101422560: MHC class I antigen [K06751]
101427325: MHC class I antigen [K06751]
101445227: MHC class I antigen [K06751]
101421532: MHC class I antigen [K06751]
101424781: MHC class I antigen [K06751]
101430113: MHC class I antigen [K06751]
101435675: MHC class I antigen [K06751]
101419419: MHC class I antigen [K06751]
101442251: MHC class I antigen [K06751]
101439095: MHC class I antigen [K06751]
101411831: MHC class I antigen [K06751]
101422917: MHC class I antigen [K06751]
101412902: MHC class I antigen [K06751]
101422259: MHC class I antigen [K06751]
101412468: MHC class I antigen [K06751]
101414493: MHC class I antigen [K06751]
101442691: MHC class I antigen [K06751]
101432034: MHC class I antigen [K06751]
101424334: MHC class I antigen [K06751]
101415212: MHC class I antigen [K06751]
101442654: MHC class I antigen [K06751]
101415145: MHC class II antigen [K06752]
101437028: MHC class II antigen [K06752]
101443412: MHC class II antigen [K06752]
101438478: MHC class II antigen [K06752]
101440773: MHC class II antigen [K06752]
101433781: MHC class II antigen [K06752]
101435501: MHC class II antigen [K06752]
101435917: MHC class II antigen [K06752]
101436345: MHC class II antigen [K06752]
101437751: MHC class II antigen [K06752]
101415573: MHC class II antigen [K06752]
101417015: MHC class II antigen [K06752]
101417743: MHC class II antigen [K06752]
101421271: MHC class II antigen [K06752]
101421706: MHC class II antigen [K06752]
RAB5A (101424456): ras-related protein Rab-5A [K07887]
101447878: LOW QUALITY PROTEIN: ras-related protein Rab-5B [K07888]
RAB5B (101415602): ras-related protein Rab-5B [K07888]
RAB5C (101440834): ras-related protein Rab-5C [K07889]
EEA1 (101443361): early endosome antigen 1 isoform X3 [K12478]
PIK3C3 (101421948): phosphatidylinositol 3-kinase catalytic subunit type 3 [K00914; EC 2.7.1.137]
TFRC (101429828): transferrin receptor protein 1 [K06503]
HGS (101431016): hepatocyte growth factor-regulated tyrosine kinase substrate isoform X1 [K12182]
ATP6V1A (101423869): V-type proton ATPase catalytic subunit A [K02145; EC 7.1.2.2]
ATP6V1B1 (101419014): V-type proton ATPase subunit B, kidney isoform [K02147]
ATP6V1B2 (101429637): V-type proton ATPase subunit B, brain isoform [K02147]
ATP6V1C1 (101428578): V-type proton ATPase subunit C 1 [K02148]
ATP6V1C2 (101435586): V-type proton ATPase subunit C 2 isoform X4 [K02148]
ATP6V1D (101427733): V-type proton ATPase subunit D [K02149]
ATP6V1E1 (101433846): V-type proton ATPase subunit E 1 [K02150]
ATP6V1E2 (101411644): V-type proton ATPase subunit E 2 [K02150]
ATP6V1F (101429634): V-type proton ATPase subunit F [K02151]
101442355: V-type H+-transporting ATPase subunit F [K02151]
101418970: V-type H+-transporting ATPase subunit G [K02152]
ATP6V1G3 (101420809): V-type proton ATPase subunit G 3 [K02152]
ATP6V1G1 (101443829): V-type proton ATPase subunit G 1 [K02152]
101429654: V-type H+-transporting ATPase subunit G [K02152]
101441323: V-type H+-transporting ATPase subunit G [K02152]
ATP6V1G2 (101414894): V-type proton ATPase subunit G 2 isoform X1 [K02152]
ATP6V0E1 (111765656): V-type proton ATPase subunit e 1 [K02153]
ATP6V0E2 (101431715): V-type proton ATPase subunit e 2 [K02153]
ATP6V0A1 (101446774): V-type proton ATPase 116 kDa subunit a isoform X5 [K02154]
ATP6V0A4 (101435750): V-type proton ATPase 116 kDa subunit a [K02154]
ATP6V0A2 (101413935): V-type proton ATPase 116 kDa subunit a [K02154]
TCIRG1 (101413115): V-type proton ATPase 116 kDa subunit a [K02154]
ATP6V0D1 (101439719): V-type proton ATPase subunit d 1 [K02146]
ATP6V0D2 (101430782): V-type proton ATPase subunit d 2 isoform X1 [K02146]
ATP6V1H (101439037): V-type proton ATPase subunit H isoform X1 [K02144]
ATP6V0C (101442162): V-type proton ATPase 16 kDa proteolipid subunit [K02155]
ATP6V0B (101437187): V-type proton ATPase 21 kDa proteolipid subunit [K03661]
ATP6AP1 (101443121): V-type proton ATPase subunit S1 [K03662]
RAB7A (101439272): ras-related protein Rab-7a [K07897; EC 3.6.5.2]
RAB7B (101428677): ras-related protein Rab-7b [K07898]
RILP (101419850): rab-interacting lysosomal protein isoform X1 [K13883]
DYNC1H1 (101440825): cytoplasmic dynein 1 heavy chain 1 [K10413]
DYNC2H1 (101412418): cytoplasmic dynein 2 heavy chain 1 [K10414]
DYNC1I1 (101411707): cytoplasmic dynein 1 intermediate chain 1 isoform X1 [K10415]
DYNC1I2 (101413340): cytoplasmic dynein 1 intermediate chain 2 isoform X2 [K10415]
DYNC1LI1 (101447939): cytoplasmic dynein 1 light intermediate chain 1 isoform X1 [K10416]
DYNC1LI2 (101434730): cytoplasmic dynein 1 light intermediate chain 2 [K10416]
101412632: tubulin alpha-1B chain-like [K07374]
101426121: tubulin alpha-1C chain-like [K07374]
101419528: tubulin alpha-1B chain-like [K07374]
101436325: tubulin alpha-1B chain [K07374]
TUBA1A (101437300): tubulin alpha-1A chain [K07374]
101437740: tubulin alpha-1C chain [K07374]
LRRC74B (101435656): LOW QUALITY PROTEIN: leucine-rich repeat-containing protein 74B [K07374]
TUBA8 (101434103): tubulin alpha-8 chain isoform X1 [K07374]
101430720: tubulin alpha-1D chain [K07374]
TUBA4A (101431165): tubulin alpha-4A chain [K07374]
101438629: tubulin alpha-8 chain [K07374]
TUBB1 (101425810): tubulin beta-1 chain [K07375]
101428068: tubulin beta chain [K07375]
TUBB4A (101439203): tubulin beta-4A chain [K07375]
TUBB4B (101414865): tubulin beta-4B chain [K07375]
101414361: LOW QUALITY PROTEIN: uncharacterized protein LOC101414361 [K07375]
TUBB (101432667): tubulin beta chain [K07375]
TUBB2A (101418816): tubulin beta-2A chain [K07375]
TUBB6 (101429135): tubulin beta-6 chain isoform X2 [K07375]
LAMP2 (101414830): lysosome-associated membrane glycoprotein 2 [K06528]
LAMP1 (101444490): lysosome-associated membrane glycoprotein 1 isoform X1 [K06528]
PIKFYVE (101442598): 1-phosphatidylinositol 3-phosphate 5-kinase isoform X1 [K00921; EC 2.7.1.150]
101440017: cation-dependent mannose-6-phosphate receptor [K10089]
M6PR (101418274): cation-dependent mannose-6-phosphate receptor [K10089]
NOS1 (101411311): nitric oxide synthase, brain [K13240; EC 1.14.13.39]
MPO (101415126): myeloperoxidase [K10789; EC 1.11.2.2]
CTSL (101419436): cathepsin L1 [K01365; EC 3.4.22.15]
101429282: cathepsin L [K01365; EC 3.4.22.15]
CTSS (101441455): LOW QUALITY PROTEIN: cathepsin S [K01368; EC 3.4.22.27]
SEC61A1 (101438398): protein transport protein Sec61 subunit alpha [K10956]
SEC61A2 (101414162): protein transport protein Sec61 subunit alpha isoform X1 [K10956]
SEC61B (101411140): protein transport protein Sec61 subunit beta [K09481]
SEC61G (111764501): protein transport protein Sec61 subunit gamma [K07342]
111765996: protein transport protein Sec61 subunit gamma-like [K07342]
111760796: LOW QUALITY PROTEIN: protein transport protein Sec61 subunit gamma-like [K07342]
TAP1 (101433457): antigen peptide transporter 1 [K05653; EC 7.4.2.14]
TAP2 (101423323): antigen peptide transporter 2 [K05654; EC 7.4.2.14]
CALR (101426244): calreticulin [K08057]
101439276: calreticulin [K08057]
CANX (101438057): calnexin [K08054]
FCAR (111762112): immunoglobulin alpha Fc receptor isoform X1 [K06513]
FCGR1A (101427594): high affinity immunoglobulin gamma Fc receptor I-like [K06498]
FCGR2B (101417741): low affinity immunoglobulin gamma Fc region receptor II-b [K12560]
101413806: uncharacterized protein LOC101413806 isoform X2 [K06463]
101423469: putative V-set and immunoglobulin domain-containing-like protein IGHV4OR15-8 [K06856]
C1R (101422209): complement C1r subcomponent-like [K01330; EC 3.4.21.41]
ITGAM (101432429): integrin alpha-M [K06461]
ITGB2 (101436037): LOW QUALITY PROTEIN: integrin beta-2 [K06464]
C3 (101421283): LOW QUALITY PROTEIN: complement C3-like [K03990]
101411049: complement C3-like [K03990]
COLEC11 (101438746): collectin-11 isoform X1 [K10066]
COLEC12 (101443841): collectin-12 [K10062]
MBL2 (101412928): mannose-binding protein C isoform X1 [K03991]
101423661: mannose-binding protein A-like isoform X1 [K03991]
SFTPA2 (101425279): pulmonary surfactant-associated protein A2 [K10067]
SFTPD (101423215): pulmonary surfactant-associated protein D isoform X2 [K10068]
ITGAV (101438715): integrin alpha-V isoform X1 [K06487]
ITGA2 (101416957): LOW QUALITY PROTEIN: integrin alpha-2 [K06481]
ITGA5 (101422146): integrin alpha-5 [K06484]
ITGB1 (101428656): integrin beta-1 [K05719]
ITGB3 (101436471): integrin beta-3 [K06493]
ITGB5 (101413834): LOW QUALITY PROTEIN: integrin beta-5 [K06588]
THBS1 (101424204): thrombospondin-1 [K16857]
THBS2 (101440768): thrombospondin-2 [K04659]
THBS3 (101421000): thrombospondin-3 isoform X1 [K04659]
THBS4 (101432371): thrombospondin-4 [K04659]
TLR2 (101421345): toll-like receptor 2 [K10159]
TLR6 (100913181): toll-like receptor 6 precursor [K10169]
TLR4 (101436464): toll-like receptor 4 [K10160]
101425522: monocyte differentiation antigen CD14 [K04391]
101428020: monocyte differentiation antigen CD14 [K04391]
MRC1 (101445498): LOW QUALITY PROTEIN: macrophage mannose receptor 1 [K06560]
PLA2R1 (101436322): LOW QUALITY PROTEIN: secretory phospholipase A2 receptor [K06560]
MRC2 (101424785): C-type mannose receptor 2 isoform X2 [K06560]
CD209 (101437713): CD209 antigen [K06563]
101437275: CD209 antigen-like protein C [K06563]
CLEC7A (101415913): C-type lectin domain family 7 member A isoform X1 [K10074]
101416927: C-type lectin domain family 7 member A-like isoform X1 [K10074]
MSR1 (101427331): macrophage scavenger receptor types I and II isoform X1 [K06558]
MARCO (101430888): macrophage receptor MARCO [K13884]
OLR1 (101418828): oxidized low-density lipoprotein receptor 1 [K08763]
SCARB1 (101416759): LOW QUALITY PROTEIN: scavenger receptor class B member 1 [K13885]
CD36 (101447090): LOW QUALITY PROTEIN: platelet glycoprotein 4 [K06259]
CYBB (101435396): cytochrome b-245 heavy chain isoform X3 [K21421; EC 1.-.-.-]
RAC1 (101421086): LOW QUALITY PROTEIN: ras-related C3 botulinum toxin substrate 1 [K04392]
NCF1 (101422303): neutrophil cytosol factor 1-like [K08011]
NCF2 (101439361): neutrophil cytosol factor 2 [K08010]
NCF4 (101422829): neutrophil cytosol factor 4 [K08012]

[Compounds on the reference map, across all species]
1-Phosphatidyl-1D-myo-inositol 3-phosphate

[Related pathways]
Lysosome; Endocytosis; Complement and coagulation cascades; Antigen processing and presentation; Toll-like receptor signaling pathway; Fc gamma R-mediated phagocytosis
